Organism: Amaranthus hypochondriacus
Source: PlantRegMap (part 1 of 2)
Method: promoter scan with the factor's binding motif, no further support

Genes with the motif in their promoter (3743):
AHYPO_019455, AHYPO_000846, AHYPO_020502, AHYPO_000181, AHYPO_007743, AHYPO_003520, AHYPO_011127, AHYPO_001042, AHYPO_012235, AHYPO_021978, AHYPO_014963, AHYPO_017242, AHYPO_016029, AHYPO_013227, AHYPO_009527, AHYPO_021288, AHYPO_004841, AHYPO_016296, AHYPO_018639, AHYPO_001007, AHYPO_000452, AHYPO_015683, AHYPO_000615, AHYPO_006440, AHYPO_003919,
AHYPO_012679, AHYPO_022077, AHYPO_018837, AHYPO_015542, AHYPO_007703, AHYPO_003912, AHYPO_016924, AHYPO_017224, AHYPO_014697, AHYPO_000424, AHYPO_020796, AHYPO_010203, AHYPO_009927, AHYPO_011514, AHYPO_002157, AHYPO_005528, AHYPO_005314, AHYPO_016902, AHYPO_009428, AHYPO_021634, AHYPO_003712, AHYPO_022475, AHYPO_006846, AHYPO_002015, AHYPO_010996,
AHYPO_009564, AHYPO_020761, AHYPO_002544, AHYPO_009931, AHYPO_009476, AHYPO_013245, AHYPO_004091, AHYPO_008666, AHYPO_020961, AHYPO_017751, AHYPO_004802, AHYPO_020448, AHYPO_007345, AHYPO_015644, AHYPO_016444, AHYPO_012515, AHYPO_019280, AHYPO_020704, AHYPO_006845, AHYPO_019531, AHYPO_019739, AHYPO_017759, AHYPO_004503, AHYPO_011654, AHYPO_001706,
AHYPO_009572, AHYPO_022420, AHYPO_013244, AHYPO_009281, AHYPO_020551, AHYPO_005946, AHYPO_004864, AHYPO_015040, AHYPO_014088, AHYPO_015639, AHYPO_006607, AHYPO_014506, AHYPO_011747, AHYPO_007122, AHYPO_009451, AHYPO_015540, AHYPO_013164, AHYPO_020194, AHYPO_022673, AHYPO_022971, AHYPO_022459, AHYPO_015052, AHYPO_002801, AHYPO_010728, AHYPO_013207,
AHYPO_008936, AHYPO_014246, AHYPO_021056, AHYPO_009513, AHYPO_004749, AHYPO_005881, AHYPO_013649, AHYPO_006028, AHYPO_000815, AHYPO_013825, AHYPO_018630, AHYPO_000431, AHYPO_022291, AHYPO_018380, AHYPO_001451, AHYPO_008654, AHYPO_016989, AHYPO_002875, AHYPO_004106, AHYPO_015447, AHYPO_008285, AHYPO_006050, AHYPO_002117, AHYPO_014204, AHYPO_006004,
AHYPO_005426, AHYPO_010680, AHYPO_010285, AHYPO_015408, AHYPO_005298, AHYPO_008471, AHYPO_013198, AHYPO_008257, AHYPO_021664, AHYPO_001206, AHYPO_018195, AHYPO_019116, AHYPO_019237, AHYPO_019063, AHYPO_010822, AHYPO_010738, AHYPO_016372, AHYPO_021605, AHYPO_009430, AHYPO_009554, AHYPO_016552, AHYPO_001194, AHYPO_020132, AHYPO_021394, AHYPO_018262,
AHYPO_002751, AHYPO_000172, AHYPO_014119, AHYPO_002133, AHYPO_011309, AHYPO_007300, AHYPO_011113, AHYPO_019297, AHYPO_000351, AHYPO_022102, AHYPO_010679, AHYPO_005366, AHYPO_010241, AHYPO_006557, AHYPO_021591, AHYPO_020889, AHYPO_000782, AHYPO_005720, AHYPO_018156, AHYPO_017619, AHYPO_022248, AHYPO_009876, AHYPO_019765, AHYPO_020122, AHYPO_000163,
AHYPO_002075, AHYPO_012975, AHYPO_008497, AHYPO_017909, AHYPO_000439, AHYPO_022329, AHYPO_001332, AHYPO_003274, AHYPO_001931, AHYPO_005989, AHYPO_012101, AHYPO_003405, AHYPO_001772, AHYPO_021201, AHYPO_000411, AHYPO_009802, AHYPO_014753, AHYPO_010652, AHYPO_004570, AHYPO_000770, AHYPO_014247, AHYPO_006582, AHYPO_006853, AHYPO_006831, AHYPO_009100,
AHYPO_002068, AHYPO_011690, AHYPO_004795, AHYPO_000903, AHYPO_018895, AHYPO_017350, AHYPO_019682, AHYPO_008372, AHYPO_016277, AHYPO_015998, AHYPO_012536, AHYPO_009511, AHYPO_002107, AHYPO_009808, AHYPO_001565, AHYPO_003352, AHYPO_002767, AHYPO_005408, AHYPO_012948, AHYPO_015369, AHYPO_020404, AHYPO_019467, AHYPO_015158, AHYPO_006162, AHYPO_021408,
AHYPO_007191, AHYPO_021926, AHYPO_022133, AHYPO_001296, AHYPO_014577, AHYPO_007020, AHYPO_015082, AHYPO_022385, AHYPO_021637, AHYPO_012173, AHYPO_020547, AHYPO_005491, AHYPO_008099, AHYPO_018076, AHYPO_020369, AHYPO_017222, AHYPO_000990, AHYPO_017979, AHYPO_009116, AHYPO_021566, AHYPO_000328, AHYPO_019704, AHYPO_001663, AHYPO_006631, AHYPO_018611,
AHYPO_011092, AHYPO_015552, AHYPO_012927, AHYPO_010631, AHYPO_017667, AHYPO_018792, AHYPO_013211, AHYPO_015676, AHYPO_012029, AHYPO_007966, AHYPO_018951, AHYPO_009839, AHYPO_020458, AHYPO_015527, AHYPO_006336, AHYPO_016737, AHYPO_002766, AHYPO_013336, AHYPO_000055, AHYPO_016549, AHYPO_003289, AHYPO_011360, AHYPO_007309, AHYPO_018801, AHYPO_007517,
AHYPO_001263, AHYPO_013670, AHYPO_016897, AHYPO_002842, AHYPO_007640, AHYPO_015190, AHYPO_019410, AHYPO_008643, AHYPO_018767, AHYPO_008863, AHYPO_003819, AHYPO_016504, AHYPO_003828, AHYPO_016602, AHYPO_016796, AHYPO_020323, AHYPO_006621, AHYPO_007735, AHYPO_007755, AHYPO_016266, AHYPO_019732, AHYPO_016812, AHYPO_017405, AHYPO_007373, AHYPO_000308,
AHYPO_000156, AHYPO_000680, AHYPO_019227, AHYPO_006801, AHYPO_015149, AHYPO_000300, AHYPO_012404, AHYPO_021560, AHYPO_019999, AHYPO_022525, AHYPO_012936, AHYPO_000345, AHYPO_004408, AHYPO_001376, AHYPO_006522, AHYPO_010282, AHYPO_020256, AHYPO_011378, AHYPO_017097, AHYPO_017316, AHYPO_008270, AHYPO_018271, AHYPO_009467, AHYPO_011439, AHYPO_020321,
AHYPO_018186, AHYPO_022758, AHYPO_006989, AHYPO_003091, AHYPO_011148, AHYPO_014513, AHYPO_000297, AHYPO_014741, AHYPO_003957, AHYPO_012815, AHYPO_021067, AHYPO_022746, AHYPO_013597, AHYPO_004187, AHYPO_022741, AHYPO_016801, AHYPO_019707, AHYPO_021890, AHYPO_003989, AHYPO_003700, AHYPO_017365, AHYPO_022470, AHYPO_011556, AHYPO_014958, AHYPO_007012,
AHYPO_011700, AHYPO_017098, AHYPO_013346, AHYPO_013723, AHYPO_011473, AHYPO_017932, AHYPO_018984, AHYPO_009840, AHYPO_019084, AHYPO_013484, AHYPO_017202, AHYPO_006291, AHYPO_001024, AHYPO_021080, AHYPO_007812, AHYPO_004873, AHYPO_001149, AHYPO_002307, AHYPO_002304, AHYPO_002037, AHYPO_012803, AHYPO_000355, AHYPO_009821, AHYPO_004174, AHYPO_022643,
AHYPO_017462, AHYPO_007232, AHYPO_019256, AHYPO_003489, AHYPO_010431, AHYPO_021951, AHYPO_020513, AHYPO_000932, AHYPO_020044, AHYPO_018911, AHYPO_012702, AHYPO_013281, AHYPO_020531, AHYPO_001549, AHYPO_013269, AHYPO_008546, AHYPO_006048, AHYPO_010771, AHYPO_011614, AHYPO_006967, AHYPO_014639, AHYPO_015014, AHYPO_007086, AHYPO_000537, AHYPO_017475,
AHYPO_006259, AHYPO_010254, AHYPO_008661, AHYPO_015016, AHYPO_013833, AHYPO_001063, AHYPO_013701, AHYPO_001345, AHYPO_009968, AHYPO_018775, AHYPO_003417, AHYPO_000171, AHYPO_003719, AHYPO_001507, AHYPO_003766, AHYPO_001529, AHYPO_001463, AHYPO_022119, AHYPO_020606, AHYPO_013487, AHYPO_008858, AHYPO_004653, AHYPO_002320, AHYPO_002657, AHYPO_005471,
AHYPO_011452, AHYPO_014560, AHYPO_006124, AHYPO_018909, AHYPO_016547, AHYPO_020517, AHYPO_008164, AHYPO_009878, AHYPO_009653, AHYPO_013767, AHYPO_007209, AHYPO_019277, AHYPO_007601, AHYPO_007378, AHYPO_021379, AHYPO_015524, AHYPO_014784, AHYPO_015258, AHYPO_019351, AHYPO_022795, AHYPO_020714, AHYPO_016224, AHYPO_006953, AHYPO_020020, AHYPO_019609,
AHYPO_017052, AHYPO_006075, AHYPO_011492, AHYPO_021376, AHYPO_012214, AHYPO_010929, AHYPO_013514, AHYPO_004774, AHYPO_015575, AHYPO_008234, AHYPO_001278, AHYPO_006127, AHYPO_003181, AHYPO_018144, AHYPO_007908, AHYPO_009503, AHYPO_016749, AHYPO_010538, AHYPO_015124, AHYPO_022192, AHYPO_016466, AHYPO_003131, AHYPO_014228, AHYPO_013527, AHYPO_018856,
AHYPO_015927, AHYPO_006030, AHYPO_018439, AHYPO_010928, AHYPO_012340, AHYPO_013221, AHYPO_008597, AHYPO_012460, AHYPO_018647, AHYPO_019502, AHYPO_022749, AHYPO_014985, AHYPO_016731, AHYPO_008324, AHYPO_013520, AHYPO_000421, AHYPO_000901, AHYPO_013276, AHYPO_016995, AHYPO_008700, AHYPO_005940, AHYPO_007575, AHYPO_006805, AHYPO_011442, AHYPO_000666,
AHYPO_011388, AHYPO_016686, AHYPO_006653, AHYPO_008734, AHYPO_002784, AHYPO_008920, AHYPO_006876, AHYPO_005488, AHYPO_009955, AHYPO_013480, AHYPO_010412, AHYPO_004683, AHYPO_021681, AHYPO_003486, AHYPO_005386, AHYPO_005847, AHYPO_012180, AHYPO_020015, AHYPO_019310, AHYPO_003411, AHYPO_011248, AHYPO_013065, AHYPO_001017, AHYPO_012236, AHYPO_004303,
AHYPO_007662, AHYPO_000128, AHYPO_005930, AHYPO_014299, AHYPO_022343, AHYPO_018935, AHYPO_005597, AHYPO_006117, AHYPO_014849, AHYPO_020590, AHYPO_003945, AHYPO_000597, AHYPO_017504, AHYPO_017244, AHYPO_000009, AHYPO_004989, AHYPO_009437, AHYPO_009365, AHYPO_012688, AHYPO_021539, AHYPO_017232, AHYPO_007120, AHYPO_000601, AHYPO_008097, AHYPO_008100,
AHYPO_015657, AHYPO_003645, AHYPO_022435, AHYPO_015161, AHYPO_019532, AHYPO_009825, AHYPO_006025, AHYPO_002142, AHYPO_010976, AHYPO_009912, AHYPO_010657, AHYPO_016969, AHYPO_017060, AHYPO_019918, AHYPO_008122, AHYPO_008805, AHYPO_015207, AHYPO_015636, AHYPO_016352, AHYPO_003471, AHYPO_010416, AHYPO_020853, AHYPO_005926, AHYPO_017626, AHYPO_010085,
AHYPO_004324, AHYPO_008682, AHYPO_014135, AHYPO_004078, AHYPO_009172, AHYPO_009085, AHYPO_009925, AHYPO_008192, AHYPO_019781, AHYPO_018582, AHYPO_017601, AHYPO_014790, AHYPO_021837, AHYPO_012445, AHYPO_014407, AHYPO_002308, AHYPO_022179, AHYPO_003016, AHYPO_020819, AHYPO_021662, AHYPO_022090, AHYPO_016798, AHYPO_000789, AHYPO_022256, AHYPO_002797,
AHYPO_020854, AHYPO_009699, AHYPO_017476, AHYPO_004930, AHYPO_006046, AHYPO_006576, AHYPO_006518, AHYPO_012704, AHYPO_013962, AHYPO_012608, AHYPO_019946, AHYPO_016702, AHYPO_004762, AHYPO_007172, AHYPO_005767, AHYPO_020862, AHYPO_018221, AHYPO_004596, AHYPO_021569, AHYPO_013852, AHYPO_006610, AHYPO_009431, AHYPO_016375, AHYPO_006808, AHYPO_012242,
AHYPO_021456, AHYPO_007926, AHYPO_013816, AHYPO_019414, AHYPO_015965, AHYPO_013483, AHYPO_016177, AHYPO_004670, AHYPO_000062, AHYPO_007983, AHYPO_004022, AHYPO_013156, AHYPO_015873, AHYPO_019122, AHYPO_012043, AHYPO_019599, AHYPO_008731, AHYPO_000418, AHYPO_022411, AHYPO_013357, AHYPO_008297, AHYPO_022767, AHYPO_015497, AHYPO_011210, AHYPO_017231,
AHYPO_007123, AHYPO_005120, AHYPO_020446, AHYPO_011363, AHYPO_017491, AHYPO_005700, AHYPO_013390, AHYPO_001125, AHYPO_000271, AHYPO_000400, AHYPO_003578, AHYPO_002455, AHYPO_015853, AHYPO_018248, AHYPO_011364, AHYPO_019746, AHYPO_000575, AHYPO_005708, AHYPO_003252, AHYPO_014576, AHYPO_009385, AHYPO_007544, AHYPO_012295, AHYPO_022930, AHYPO_015793,
AHYPO_010112, AHYPO_014274, AHYPO_011397, AHYPO_001320, AHYPO_003638, AHYPO_007145, AHYPO_020940, AHYPO_022896, AHYPO_008082, AHYPO_012990, AHYPO_019562, AHYPO_007439, AHYPO_004494, AHYPO_015719, AHYPO_004132, AHYPO_018757, AHYPO_016823, AHYPO_010835, AHYPO_021656, AHYPO_017776, AHYPO_007592, AHYPO_003778, AHYPO_003875, AHYPO_008221, AHYPO_008155,
AHYPO_021794, AHYPO_013985, AHYPO_009909, AHYPO_013857, AHYPO_015942, AHYPO_014296, AHYPO_018606, AHYPO_017858, AHYPO_014072, AHYPO_021996, AHYPO_012819, AHYPO_006675, AHYPO_014599, AHYPO_011538, AHYPO_010817, AHYPO_006816, AHYPO_018947, AHYPO_016313, AHYPO_005278, AHYPO_016237, AHYPO_007842, AHYPO_004895, AHYPO_018065, AHYPO_008762, AHYPO_010867,
AHYPO_022590, AHYPO_006784, AHYPO_009819, AHYPO_008571, AHYPO_016846, AHYPO_013869, AHYPO_018296, AHYPO_010028, AHYPO_014863, AHYPO_002532, AHYPO_000684, AHYPO_019811, AHYPO_011855, AHYPO_009979, AHYPO_020485, AHYPO_022545, AHYPO_022448, AHYPO_020988, AHYPO_000772, AHYPO_012405, AHYPO_004224, AHYPO_014617, AHYPO_011808, AHYPO_013714, AHYPO_004610,
AHYPO_001598, AHYPO_020631, AHYPO_013530, AHYPO_000884, AHYPO_008599, AHYPO_008505, AHYPO_022071, AHYPO_018167, AHYPO_015076, AHYPO_021563, AHYPO_003605, AHYPO_019838, AHYPO_003821, AHYPO_009519, AHYPO_008751, AHYPO_016228, AHYPO_009785, AHYPO_010183, AHYPO_017431, AHYPO_003522, AHYPO_001153, AHYPO_003865, AHYPO_009811, AHYPO_012913, AHYPO_002010,
AHYPO_008338, AHYPO_018244, AHYPO_021931, AHYPO_011328, AHYPO_001877, AHYPO_011940, AHYPO_022572, AHYPO_020770, AHYPO_000670, AHYPO_003209, AHYPO_007171, AHYPO_020432, AHYPO_018411, AHYPO_018754, AHYPO_008105, AHYPO_015333, AHYPO_006595, AHYPO_022505, AHYPO_019983, AHYPO_020820, AHYPO_019213, AHYPO_000257, AHYPO_003928, AHYPO_001342, AHYPO_004095,
AHYPO_015138, AHYPO_018199, AHYPO_016642, AHYPO_017891, AHYPO_022488, AHYPO_005748, AHYPO_020633, AHYPO_015480, AHYPO_001856, AHYPO_016963, AHYPO_004789, AHYPO_016837, AHYPO_007229, AHYPO_012867, AHYPO_021171, AHYPO_020361, AHYPO_016001, AHYPO_003075, AHYPO_014440, AHYPO_009733, AHYPO_002951, AHYPO_014989, AHYPO_003203, AHYPO_015595, AHYPO_001457,
AHYPO_006892, AHYPO_009042, AHYPO_022534, AHYPO_001413, AHYPO_020159, AHYPO_020222, AHYPO_008255, AHYPO_022388, AHYPO_010913, AHYPO_009748, AHYPO_007377, AHYPO_011653, AHYPO_011466, AHYPO_019047, AHYPO_018034, AHYPO_007904, AHYPO_001741, AHYPO_002729, AHYPO_018914, AHYPO_008330, AHYPO_009905, AHYPO_015053, AHYPO_022014, AHYPO_002853, AHYPO_000201,
AHYPO_001054, AHYPO_006013, AHYPO_000157, AHYPO_010256, AHYPO_020962, AHYPO_013908, AHYPO_016824, AHYPO_021307, AHYPO_009032, AHYPO_014740, AHYPO_022389, AHYPO_016171, AHYPO_010069, AHYPO_021333, AHYPO_020031, AHYPO_017963, AHYPO_022607, AHYPO_002152, AHYPO_014389, AHYPO_013135, AHYPO_016505, AHYPO_021515, AHYPO_006878, AHYPO_013391, AHYPO_000545,
AHYPO_000296, AHYPO_019054, AHYPO_000955, AHYPO_021040, AHYPO_005519, AHYPO_009155, AHYPO_009610, AHYPO_015148, AHYPO_011080, AHYPO_012895, AHYPO_021765, AHYPO_010552, AHYPO_011111, AHYPO_022118, AHYPO_015896, AHYPO_018160, AHYPO_007205, AHYPO_004140, AHYPO_011176, AHYPO_012399, AHYPO_009973, AHYPO_012092, AHYPO_009306, AHYPO_019593, AHYPO_014066,
AHYPO_016521, AHYPO_006932, AHYPO_004822, AHYPO_015113, AHYPO_015470, AHYPO_014422, AHYPO_019526, AHYPO_020157, AHYPO_007937, AHYPO_009030, AHYPO_003669, AHYPO_016396, AHYPO_014218, AHYPO_022817, AHYPO_002124, AHYPO_001650, AHYPO_012168, AHYPO_000864, AHYPO_022803, AHYPO_009589, AHYPO_020788, AHYPO_003257, AHYPO_021293, AHYPO_012574, AHYPO_017802,
AHYPO_011712, AHYPO_006083, AHYPO_002683, AHYPO_020163, AHYPO_014796, AHYPO_014303, AHYPO_011885, AHYPO_013846, AHYPO_015197, AHYPO_014715, AHYPO_011786, AHYPO_003420, AHYPO_019287, AHYPO_009374, AHYPO_022689, AHYPO_010460, AHYPO_019061, AHYPO_011619, AHYPO_019034, AHYPO_001283, AHYPO_001727, AHYPO_009789, AHYPO_011597, AHYPO_008032, AHYPO_005349,
AHYPO_007480, AHYPO_005831, AHYPO_010156, AHYPO_012998, AHYPO_015679, AHYPO_011144, AHYPO_006107, AHYPO_005138, AHYPO_013943, AHYPO_010889, AHYPO_000988, AHYPO_009270, AHYPO_015420, AHYPO_009279, AHYPO_007940, AHYPO_001019, AHYPO_011853, AHYPO_018636, AHYPO_012364, AHYPO_018318, AHYPO_017472, AHYPO_002067, AHYPO_016315, AHYPO_021108, AHYPO_000656,
AHYPO_019392, AHYPO_006696, AHYPO_021755, AHYPO_016173, AHYPO_020753, AHYPO_000737, AHYPO_004865, AHYPO_016644, AHYPO_012072, AHYPO_013848, AHYPO_012362, AHYPO_009414, AHYPO_005189, AHYPO_009656, AHYPO_007620, AHYPO_016771, AHYPO_007763, AHYPO_021081, AHYPO_008389, AHYPO_006581, AHYPO_015841, AHYPO_010329, AHYPO_020140, AHYPO_019803, AHYPO_003923,
AHYPO_000983, AHYPO_001335, AHYPO_008958, AHYPO_016537, AHYPO_006531, AHYPO_009163, AHYPO_007240, AHYPO_002059, AHYPO_010786, AHYPO_022315, AHYPO_017109, AHYPO_004434, AHYPO_011676, AHYPO_001099, AHYPO_017273, AHYPO_010179, AHYPO_013320, AHYPO_001890, AHYPO_010870, AHYPO_001544, AHYPO_017598, AHYPO_020932, AHYPO_002649, AHYPO_021598, AHYPO_022010,
AHYPO_007821, AHYPO_004123, AHYPO_014627, AHYPO_009895, AHYPO_008777, AHYPO_004113, AHYPO_007104, AHYPO_008311, AHYPO_003752, AHYPO_015243, AHYPO_009463, AHYPO_003953, AHYPO_002509, AHYPO_017055, AHYPO_014674, AHYPO_020797, AHYPO_020111, AHYPO_008565, AHYPO_011089, AHYPO_010185, AHYPO_007336, AHYPO_006598, AHYPO_019494, AHYPO_010306, AHYPO_019461,
AHYPO_016865, AHYPO_021360, AHYPO_018500, AHYPO_022451, AHYPO_017236, AHYPO_015632, AHYPO_010686, AHYPO_001855, AHYPO_012727, AHYPO_018445, AHYPO_008884, AHYPO_016354, AHYPO_014691, AHYPO_000046, AHYPO_018864, AHYPO_013513, AHYPO_001630, AHYPO_016563, AHYPO_008410, AHYPO_020177, AHYPO_019096, AHYPO_001690, AHYPO_003156, AHYPO_000521, AHYPO_008037,
AHYPO_015801, AHYPO_016027, AHYPO_007778, AHYPO_005724, AHYPO_020137, AHYPO_010189, AHYPO_012222, AHYPO_018200, AHYPO_003006, AHYPO_020293, AHYPO_004130, AHYPO_020600, AHYPO_009235, AHYPO_015105, AHYPO_006534, AHYPO_017338, AHYPO_004724, AHYPO_017187, AHYPO_019989, AHYPO_005458, AHYPO_021542, AHYPO_005218, AHYPO_010500, AHYPO_020268, AHYPO_002291,
AHYPO_005182, AHYPO_012519, AHYPO_010322, AHYPO_011990, AHYPO_001947, AHYPO_013586, AHYPO_009723, AHYPO_012993, AHYPO_014677, AHYPO_005257, AHYPO_020407, AHYPO_009596, AHYPO_007357, AHYPO_019145, AHYPO_008542, AHYPO_005650, AHYPO_004938, AHYPO_003001, AHYPO_022268, AHYPO_003644, AHYPO_009950, AHYPO_009806, AHYPO_018823, AHYPO_013919, AHYPO_008077,
AHYPO_003399, AHYPO_003342, AHYPO_014689, AHYPO_016672, AHYPO_018778, AHYPO_004101, AHYPO_009515, AHYPO_015902, AHYPO_020858, AHYPO_004839, AHYPO_012533, AHYPO_002795, AHYPO_010946, AHYPO_009963, AHYPO_011165, AHYPO_017884, AHYPO_019855, AHYPO_015794, AHYPO_016351, AHYPO_010150, AHYPO_000531, AHYPO_009265, AHYPO_001802, AHYPO_002749, AHYPO_011173,
AHYPO_016629, AHYPO_013872, AHYPO_019342, AHYPO_014999, AHYPO_012219, AHYPO_010634, AHYPO_012729, AHYPO_022555, AHYPO_009211, AHYPO_008808, AHYPO_001724, AHYPO_001415, AHYPO_002228, AHYPO_016126, AHYPO_002296, AHYPO_009125, AHYPO_005503, AHYPO_000390, AHYPO_016486, AHYPO_006857, AHYPO_012906, AHYPO_014171, AHYPO_002118, AHYPO_011082, AHYPO_012261,
AHYPO_005840, AHYPO_012557, AHYPO_011943, AHYPO_001853, AHYPO_018428, AHYPO_002400, AHYPO_001331, AHYPO_000943, AHYPO_000030, AHYPO_011580, AHYPO_002134, AHYPO_006102, AHYPO_003915, AHYPO_012390, AHYPO_009086, AHYPO_007160, AHYPO_005688, AHYPO_013411, AHYPO_005041, AHYPO_011004, AHYPO_006620, AHYPO_000980, AHYPO_021875, AHYPO_016393, AHYPO_019363,
AHYPO_018564, AHYPO_015890, AHYPO_017033, AHYPO_012248, AHYPO_013634, AHYPO_010441, AHYPO_022120, AHYPO_002974, AHYPO_007501, AHYPO_006418, AHYPO_022150, AHYPO_015151, AHYPO_010539, AHYPO_007143, AHYPO_020626, AHYPO_010366, AHYPO_010218, AHYPO_007173, AHYPO_022370, AHYPO_017635, AHYPO_018110, AHYPO_015786, AHYPO_014249, AHYPO_013470, AHYPO_021000,
AHYPO_002706, AHYPO_016700, AHYPO_000630, AHYPO_006589, AHYPO_007072, AHYPO_006843, AHYPO_016676, AHYPO_002396, AHYPO_006241, AHYPO_018260, AHYPO_006500, AHYPO_007783, AHYPO_018915, AHYPO_008141, AHYPO_009731, AHYPO_016766, AHYPO_006979, AHYPO_018253, AHYPO_000155, AHYPO_021929, AHYPO_006796, AHYPO_009000, AHYPO_009745, AHYPO_014087, AHYPO_007175,
AHYPO_012630, AHYPO_014295, AHYPO_010426, AHYPO_008244, AHYPO_005483, AHYPO_011230, AHYPO_003179, AHYPO_009851, AHYPO_007346, AHYPO_015547, AHYPO_002587, AHYPO_019869, AHYPO_014205, AHYPO_018394, AHYPO_009291, AHYPO_022494, AHYPO_006787, AHYPO_014184, AHYPO_013105, AHYPO_016625, AHYPO_013633, AHYPO_010756, AHYPO_006958, AHYPO_009847, AHYPO_018675,
AHYPO_000635, AHYPO_015292, AHYPO_012800, AHYPO_010633, AHYPO_016941, AHYPO_009679, AHYPO_006477, AHYPO_012528, AHYPO_000607, AHYPO_014907, AHYPO_009008, AHYPO_007101, AHYPO_020328, AHYPO_004339, AHYPO_020660, AHYPO_007498, AHYPO_020258, AHYPO_018436, AHYPO_011911, AHYPO_005717, AHYPO_017170, AHYPO_012782, AHYPO_005361, AHYPO_015155, AHYPO_019390,
AHYPO_003790, AHYPO_012427, AHYPO_013498, AHYPO_017066, AHYPO_021498, AHYPO_017275, AHYPO_008504, AHYPO_007442, AHYPO_004063, AHYPO_017265, AHYPO_017228, AHYPO_014332, AHYPO_009558, AHYPO_000584, AHYPO_011285, AHYPO_007784, AHYPO_009403, AHYPO_015028, AHYPO_021339, AHYPO_018462, AHYPO_005397, AHYPO_007918, AHYPO_013539, AHYPO_006295, AHYPO_018369,
AHYPO_014528, AHYPO_017849, AHYPO_011031, AHYPO_015046, AHYPO_021689, AHYPO_014286, AHYPO_008596, AHYPO_010265, AHYPO_000179, AHYPO_022173, AHYPO_009887, AHYPO_019052, AHYPO_012903, AHYPO_020287, AHYPO_013459, AHYPO_005766, AHYPO_022365, AHYPO_021328, AHYPO_019879, AHYPO_022626, AHYPO_006132, AHYPO_014371, AHYPO_021177, AHYPO_006285, AHYPO_006364,
AHYPO_004269, AHYPO_018235, AHYPO_005356, AHYPO_005148, AHYPO_011189, AHYPO_007251, AHYPO_020302, AHYPO_022706, AHYPO_003692, AHYPO_001542, AHYPO_017637, AHYPO_010659, AHYPO_004109, AHYPO_018089, AHYPO_004114, AHYPO_018438, AHYPO_005592, AHYPO_015387, AHYPO_001073, AHYPO_018359, AHYPO_013689, AHYPO_015358, AHYPO_017941, AHYPO_016485, AHYPO_011329,
AHYPO_010042, AHYPO_009793, AHYPO_014704, AHYPO_004793, AHYPO_004814, AHYPO_016691, AHYPO_014009, AHYPO_000175, AHYPO_020494, AHYPO_016487, AHYPO_020152, AHYPO_007810, AHYPO_011430, AHYPO_007358, AHYPO_011816, AHYPO_019112, AHYPO_014478, AHYPO_019925, AHYPO_022115, AHYPO_019693, AHYPO_010542, AHYPO_006575, AHYPO_009328, AHYPO_009933, AHYPO_017006,
AHYPO_007895, AHYPO_010879, AHYPO_011090, AHYPO_013615, AHYPO_004572, AHYPO_006812, AHYPO_018807, AHYPO_014717, AHYPO_021188, AHYPO_017168, AHYPO_012199, AHYPO_014477, AHYPO_002631, AHYPO_005291, AHYPO_011644, AHYPO_001951, AHYPO_000526, AHYPO_020837, AHYPO_013362, AHYPO_021248, AHYPO_013353, AHYPO_004915, AHYPO_010175, AHYPO_000902, AHYPO_016516,
AHYPO_015642, AHYPO_018666, AHYPO_014962, AHYPO_022574, AHYPO_002707, AHYPO_012240, AHYPO_008530, AHYPO_020883, AHYPO_008128, AHYPO_003889, AHYPO_009162, AHYPO_017153, AHYPO_003458, AHYPO_016806, AHYPO_007872, AHYPO_010497, AHYPO_006020, AHYPO_011516, AHYPO_006564, AHYPO_012293, AHYPO_012837, AHYPO_008187, AHYPO_003878, AHYPO_003197, AHYPO_021294,
AHYPO_009370, AHYPO_002071, AHYPO_017559, AHYPO_009450, AHYPO_003717, AHYPO_016432, AHYPO_010863, AHYPO_018620, AHYPO_019428, AHYPO_018996, AHYPO_005964, AHYPO_010719, AHYPO_016101, AHYPO_005392, AHYPO_011155, AHYPO_003173, AHYPO_016411, AHYPO_021136, AHYPO_000587, AHYPO_002705, AHYPO_012667, AHYPO_010951, AHYPO_015528, AHYPO_004161, AHYPO_016591,
AHYPO_018835, AHYPO_007110, AHYPO_019984, AHYPO_008673, AHYPO_016092, AHYPO_001720, AHYPO_013464, AHYPO_013402, AHYPO_007868, AHYPO_012718, AHYPO_009552, AHYPO_015953, AHYPO_018261, AHYPO_002750, AHYPO_018735, AHYPO_022117, AHYPO_002953, AHYPO_014151, AHYPO_005382, AHYPO_013700, AHYPO_002782, AHYPO_009364, AHYPO_004791, AHYPO_002231, AHYPO_011818,
AHYPO_015796, AHYPO_021633, AHYPO_012785, AHYPO_019338, AHYPO_013423, AHYPO_006186, AHYPO_013155, AHYPO_000315, AHYPO_019071, AHYPO_005354, AHYPO_011049, AHYPO_011136, AHYPO_019478, AHYPO_018367, AHYPO_004515, AHYPO_011985, AHYPO_015450, AHYPO_020735, AHYPO_020138, AHYPO_004877, AHYPO_005960, AHYPO_011152, AHYPO_005333, AHYPO_005551, AHYPO_008641,
AHYPO_014427, AHYPO_020045, AHYPO_006837, AHYPO_004405, AHYPO_013570, AHYPO_021497, AHYPO_015949, AHYPO_007423, AHYPO_000166, AHYPO_005945, AHYPO_022154, AHYPO_009612, AHYPO_019489, AHYPO_012958, AHYPO_011166, AHYPO_010336, AHYPO_009409, AHYPO_021546, AHYPO_012715, AHYPO_016787, AHYPO_010957, AHYPO_014040, AHYPO_008735, AHYPO_008395, AHYPO_011456,
AHYPO_012594, AHYPO_009115, AHYPO_001344, AHYPO_002788, AHYPO_012794, AHYPO_002432, AHYPO_017550, AHYPO_015879, AHYPO_011327, AHYPO_022836, AHYPO_012632, AHYPO_006893, AHYPO_000583, AHYPO_010744, AHYPO_022493, AHYPO_020563, AHYPO_019827, AHYPO_008983, AHYPO_014438, AHYPO_001873, AHYPO_002299, AHYPO_015532, AHYPO_021182, AHYPO_016609, AHYPO_018952,
AHYPO_015912, AHYPO_015493, AHYPO_022156, AHYPO_000930, AHYPO_022780, AHYPO_000045, AHYPO_015749, AHYPO_020873, AHYPO_015562, AHYPO_018001, AHYPO_015327, AHYPO_020654, AHYPO_021534, AHYPO_014122, AHYPO_006783, AHYPO_019592, AHYPO_010319, AHYPO_000425, AHYPO_001886, AHYPO_019417, AHYPO_005339, AHYPO_004523, AHYPO_012023, AHYPO_020084, AHYPO_016229,
AHYPO_016624, AHYPO_011209, AHYPO_012925, AHYPO_017540, AHYPO_001435, AHYPO_005171, AHYPO_013413, AHYPO_010512, AHYPO_012337, AHYPO_011953, AHYPO_014365, AHYPO_009353, AHYPO_013593, AHYPO_012627, AHYPO_009669, AHYPO_020591, AHYPO_008451, AHYPO_017421, AHYPO_004276, AHYPO_010926, AHYPO_009703, AHYPO_020785, AHYPO_015142, AHYPO_020967, AHYPO_021453,
AHYPO_021648, AHYPO_000752, AHYPO_017449, AHYPO_015036, AHYPO_014331, AHYPO_008198, AHYPO_010743, AHYPO_017478, AHYPO_014517, AHYPO_002229, AHYPO_022969, AHYPO_011557, AHYPO_013675, AHYPO_014933, AHYPO_002957, AHYPO_012853, AHYPO_008622, AHYPO_011048, AHYPO_008738, AHYPO_020748, AHYPO_017412, AHYPO_003265, AHYPO_015956, AHYPO_001930, AHYPO_013010,
AHYPO_009779, AHYPO_000404, AHYPO_000645, AHYPO_020915, AHYPO_021652, AHYPO_017628, AHYPO_010748, AHYPO_019570, AHYPO_017364, AHYPO_006544, AHYPO_020027, AHYPO_020843, AHYPO_008276, AHYPO_000278, AHYPO_007483, AHYPO_007801, AHYPO_006526, AHYPO_015631, AHYPO_003736, AHYPO_015517, AHYPO_019151, AHYPO_008784, AHYPO_005959, AHYPO_011787, AHYPO_011737,
AHYPO_005216, AHYPO_019069, AHYPO_009012, AHYPO_014118, AHYPO_017729, AHYPO_016251, AHYPO_020337, AHYPO_002599, AHYPO_012687, AHYPO_006883, AHYPO_015885, AHYPO_020593, AHYPO_019186, AHYPO_008975, AHYPO_008660, AHYPO_016518, AHYPO_016612, AHYPO_020561, AHYPO_020542, AHYPO_015586, AHYPO_009232, AHYPO_018760, AHYPO_016867, AHYPO_009358, AHYPO_001631,
AHYPO_004804, AHYPO_008208, AHYPO_003346, AHYPO_011812, AHYPO_015125, AHYPO_012111, AHYPO_008120, AHYPO_009721, AHYPO_018633, AHYPO_015758, AHYPO_009814, AHYPO_022362, AHYPO_000879, AHYPO_002724, AHYPO_012572, AHYPO_022418, AHYPO_018218, AHYPO_017674, AHYPO_018391, AHYPO_006344, AHYPO_021435, AHYPO_000450, AHYPO_011207, AHYPO_013705, AHYPO_005081,
AHYPO_001253, AHYPO_014530, AHYPO_018196, AHYPO_019434, AHYPO_008481, AHYPO_000106, AHYPO_017434, AHYPO_005308, AHYPO_004081, AHYPO_022203, AHYPO_003251, AHYPO_019255, AHYPO_016408, AHYPO_004162, AHYPO_010181, AHYPO_004268, AHYPO_013842, AHYPO_001317, AHYPO_011535, AHYPO_003045, AHYPO_018348, AHYPO_001267, AHYPO_022790, AHYPO_012135, AHYPO_017403,
AHYPO_015718, AHYPO_009059, AHYPO_000967, AHYPO_004071, AHYPO_006252, AHYPO_012167, AHYPO_011851, AHYPO_006632, AHYPO_006849, AHYPO_012858, AHYPO_006064, AHYPO_015499, AHYPO_008681, AHYPO_006461, AHYPO_007033, AHYPO_017354, AHYPO_018841, AHYPO_014865, AHYPO_005057, AHYPO_000920, AHYPO_013712, AHYPO_022877, AHYPO_013115, AHYPO_009329, AHYPO_001358,
AHYPO_010630, AHYPO_015102, AHYPO_015441, AHYPO_012035, AHYPO_011025, AHYPO_019364, AHYPO_008609, AHYPO_010288, AHYPO_011343, AHYPO_014861, AHYPO_008123, AHYPO_008034, AHYPO_011380, AHYPO_011182, AHYPO_000409, AHYPO_018495, AHYPO_007216, AHYPO_014139, AHYPO_021678, AHYPO_015182, AHYPO_011769, AHYPO_002515, AHYPO_020206, AHYPO_008755, AHYPO_012635,
AHYPO_012565, AHYPO_012575, AHYPO_003064, AHYPO_008845, AHYPO_010172, AHYPO_013880, AHYPO_019891, AHYPO_019121, AHYPO_002130, AHYPO_001927, AHYPO_007552, AHYPO_019677, AHYPO_012869, AHYPO_012104, AHYPO_017716, AHYPO_018132, AHYPO_019313, AHYPO_017235, AHYPO_012386, AHYPO_017977, AHYPO_015895, AHYPO_015557, AHYPO_008488, AHYPO_009805, AHYPO_015095,
AHYPO_021904, AHYPO_018715, AHYPO_003863, AHYPO_018594, AHYPO_010752, AHYPO_007004, AHYPO_013288, AHYPO_004781, AHYPO_011761, AHYPO_010124, AHYPO_022800, AHYPO_021961, AHYPO_006604, AHYPO_013208, AHYPO_008616, AHYPO_018524, AHYPO_010757, AHYPO_014359, AHYPO_009411, AHYPO_018663, AHYPO_002672, AHYPO_008680, AHYPO_015152, AHYPO_014433, AHYPO_017892,
AHYPO_013936, AHYPO_002595, AHYPO_000249, AHYPO_005986, AHYPO_008291, AHYPO_011959, AHYPO_010904, AHYPO_018041, AHYPO_007371, AHYPO_006359, AHYPO_021718, AHYPO_016554, AHYPO_020628, AHYPO_017306, AHYPO_014018, AHYPO_022869, AHYPO_013603, AHYPO_019120, AHYPO_004483, AHYPO_008603, AHYPO_006697, AHYPO_004333, AHYPO_000040, AHYPO_011017, AHYPO_012455

Regulon: AHYPO_018875 targets
